Monobactam biosynthesis - Runella slithyformis
KEGG pathway rsi00261
Organism: Runella slithyformis (Prokaryotes > Bacteria > Bacteroidota > Runella)
Genes are placed on KEGG's reference pathway by orthology. The organism may not use every step.
Class: Metabolism > Biosynthesis of other secondary metabolites

[Reactions]
* L-Aspartate => 4-Phospho-L-aspartate. ATP + L-Aspartate <=> ADP + 4-Phospho-L-aspartate (R00480, EC 2.7.2.4). Catalysed by aspartate kinase: Runsl_1054; bifunctional aspartokinase / homoserine dehydrogenase 1: Runsl_0408.
* Sulfate => Adenylyl sulfate. ATP + Sulfate <=> Diphosphate + Adenylyl sulfate (R00529, EC 2.7.7.4). Catalysed by sulfate adenylyltransferase subunit 1: Runsl_2133; sulfate adenylyltransferase subunit 2: Runsl_2132.
* Pyruvate + L-Aspartate 4-semialdehyde => (2S,4S)-4-Hydroxy-2,3,4,5-tetrahydrodipicolinate. L-Aspartate 4-semialdehyde + Pyruvate <=> (2S,4S)-4-Hydroxy-2,3,4,5-tetrahydrodipicolinate + H2O (R10147, EC 4.3.3.7). Catalysed by 4-hydroxy-tetrahydrodipicolinate synthase: Runsl_2952, Runsl_3083.
* (2S,4S)-4-Hydroxy-2,3,4,5-tetrahydrodipicolinate => 2,3,4,5-Tetrahydrodipicolinate. 2,3,4,5-Tetrahydrodipicolinate + NAD+ + H2O <=> (2S,4S)-4-Hydroxy-2,3,4,5-tetrahydrodipicolinate + NADH + H+ (R04198, EC 1.17.1.8). Catalysed by 4-hydroxy-tetrahydrodipicolinate reductase: Runsl_5608.
* (2S,4S)-4-Hydroxy-2,3,4,5-tetrahydrodipicolinate => 2,3,4,5-Tetrahydrodipicolinate. 2,3,4,5-Tetrahydrodipicolinate + NADP+ + H2O <=> (2S,4S)-4-Hydroxy-2,3,4,5-tetrahydrodipicolinate + NADPH + H+ (R04199, EC 1.17.1.8). Catalysed by 4-hydroxy-tetrahydrodipicolinate reductase: Runsl_5608.

[Other genes on the map]
* Runsl_2821: aspartate-semialdehyde dehydrogenase [K00133; EC 1.2.1.11]
